Phytohormone action > signalling peptides > NCRP (non-cysteine-rich-peptide) category > CIF-peptide activity > CIF/TWS1-peptide receptor (GSO)
Solanum lycopersicum, MapMan bin assignment (MapMan store resource 539)

Identifier: 11.10.1.4.3
Parent bin: Phytohormone action > signalling peptides > NCRP (non-cysteine-rich-peptide) category > CIF-peptide activity

Genes assigned to this bin (1):
- LOC101257057 (LRR receptor-like serine/threonine-protein kinase GSO1)
